# Homologous recombination - Fructilactobacillus ixorae
KEGG pathway fix03440
Organism: Fructilactobacillus ixorae (Prokaryotes > Bacteria > Bacilli > Fructilactobacillus)
Derived from the reference map by orthology, which does not show that the pathway is active here.
Class: Genetic Information Processing > Replication and repair

Genes
recJ (M8332_04265): single-stranded-DNA-specific exonuclease RecJ [K07462; EC 3.1.-.-]
ssb (M8332_00040): single-stranded DNA-binding protein [K03111]
ssb (M8332_07055): single-stranded DNA-binding protein [K03111]
recF (M8332_00020): DNA replication/repair protein RecF [K03629]
recO (M8332_03805): DNA repair protein RecO [K03584]
recR (M8332_01725): recombination mediator RecR [K06187]
recA (M8332_06530): recombinase RecA [K03553]
polA (M8332_03025): DNA polymerase I [K02335; EC 2.7.7.7]
ruvA (M8332_02610): Holliday junction branch migration protein RuvA [K03550]
ruvB (M8332_02615): Holliday junction branch migration DNA helicase RuvB [K03551; EC 5.6.2.4]
recG (M8332_03350): ATP-dependent DNA helicase RecG [K03655; EC 5.6.2.4]
M8332_04430: ATP-dependent RecD-like DNA helicase [K03581; EC 3.1.11.5]
dnaE (M8332_03765): DNA polymerase III subunit alpha [K02337; EC 2.7.7.7]
M8332_03995: PolC-type DNA polymerase III [K03763; EC 2.7.7.7]
dnaN (M8332_00010): DNA polymerase III subunit beta [K02338; EC 2.7.7.7]
dnaX (M8332_01715): DNA polymerase III subunit gamma/tau [K02343; EC 2.7.7.7]
holA (M8332_04340): DNA polymerase III subunit delta [K02340; EC 2.7.7.7]
holB (M8332_01750): DNA polymerase III subunit delta' [K02341; EC 2.7.7.7]
M8332_02005: 3'-5' exonuclease [K02342; EC 2.7.7.7]
M8332_02875: exonuclease domain-containing protein [K02342; EC 2.7.7.7]
priA (M8332_03305): primosomal protein N' [K04066; EC 5.6.2.4]
